Organism: Oryza sativa ssp. japonica
Source: MapMan bin assignment (PLAZA 5.0)

Genes assigned to this bin (3):
- LOC4326076 (CDP-diacylglycerol--serine O-phosphatidyltransferase 1-like)
- LOC4339554 (CDP-diacylglycerol--serine O-phosphatidyltransferase 2-like)
- LOC9271420 (CDP-diacylglycerol--serine O-phosphatidyltransferase 3-like)

MapMan bin: Lipid metabolism > glycerolipid biosynthesis > phosphatidylserine > base-exchange pathway > base-exchange-type phosphatidylserine synthase
Identifier: 5.2.6.1.1
Parent bin: Lipid metabolism > glycerolipid biosynthesis > phosphatidylserine > base-exchange pathway
